# Cell wall organisation > lignin

Organism: Zostera marina
Source: MapMan bin assignment (PLAZA 5.0)

Cell wall organisation > lignin > monolignol biosynthesis (20):
Zosma01g31220, Zosma01g32680, Zosma01g35270, Zosma01g40150, Zosma03g00230, Zosma03g06560, Zosma03g12410, Zosma03g12930, Zosma03g19310, Zosma03g26240, Zosma03g28490, Zosma03g30190, Zosma04g18110, Zosma04g20730, Zosma04g24720, Zosma05g07510, Zosma05g13910, Zosma05g30120, Zosma113g00030, Zosma877g00030

Cell wall organisation > lignin > monolignol conjugation and polymerization (5):
Zosma02g20770 Zosma04g13850 Zosma04g27060 Zosma04g27070 Zosma06g20550

Identifier: 21.6
Parent bin: Cell wall organisation
Child terms with annotated genes: Cell wall organisation > lignin > monolignol biosynthesis (20); Cell wall organisation > lignin > monolignol conjugation and polymerization (5)
